# Predicted complex LIMK2-NKIRAS1-SFTPA2
Organism: Homo sapiens
Complex Portal accession: CPX-25285

Components:
- LIMK2 (LIM domain kinase 2, UniProt P53671)
- SFTPA2 (Pulmonary surfactant-associated protein A2, UniProt Q8IWL1)
- NKIRAS1 (NF-kappa-B inhibitor-interacting Ras-like protein 1, UniProt Q9NYS0)

hu.MAP: huMAP3_03033.1
Evidence: machine learning method evidence used in automatic assertion (ECO:0008004)